Organism: Cucumis sativus L.
Source: MapMan bin assignment (PLAZA 5.0)

Genes assigned to this bin (14):
CsaV3_1G031130 CsaV3_1G033910 CsaV3_2G028690 CsaV3_3G007660 CsaV3_3G012730 CsaV3_3G016480 CsaV3_3G016490 CsaV3_3G016500 CsaV3_3G043140 CsaV3_4G036210 CsaV3_5G006600 CsaV3_5G006620 CsaV3_5G034300 CsaV3_6G022090

MapMan bin: Lipid metabolism > fatty acid biosynthesis > endoplasmic reticulum-localized fatty acid elongase (FAE) system > fatty acid elongation complex > condensing enzyme activities > 3-ketoacyl-CoA synthase (KCS)
Identifier: 5.1.6.1.4.1
Parent bin: Lipid metabolism > fatty acid biosynthesis > endoplasmic reticulum-localized fatty acid elongase (FAE) system > fatty acid elongation complex > condensing enzyme activities
